GMP biosynthesis in Gordonia humi

Class: Purine metabolism. Proteins placed by automatic annotation (unreviewed entries).

Sub-pathway: GMP from XMP (L-Gln route)
Step 1 of 1: GMP synthase (glutamine-hydrolyzing) (EC 6.3.5.2). Genes: guaA (BKA16_002178, A0A840F0Y3)
  XMP + L-glutamine + ATP + H2O = GMP + L-glutamate + AMP + diphosphate + 2 H(+) [RHEA:11680]
